Pathway: Lysine biosynthesis - Polaribacter litorisediminis
KEGG pathway plit00300
Organism: Polaribacter litorisediminis (Prokaryotes > Bacteria > Bacteroidota > Polaribacter)
The steps and any description are KEGG's general ones. This genome's genes are matched to them by orthology.
Class: Metabolism > Amino acid metabolism

Lysine biosynthesis, DAP aminotransferase pathway, aspartate => lysine (module M00527, complete in this genome):
(1) L-Aspartate => 4-Phospho-L-aspartate. ATP + L-Aspartate <=> ADP + 4-Phospho-L-aspartate (R00480, EC 2.7.2.4). Catalysed by aspartate kinase: K8354_18025; bifunctional aspartokinase / homoserine dehydrogenase 1: thrA (K8354_12625), thrA (K8354_14545).
(2) 4-Phospho-L-aspartate => L-Aspartate 4-semialdehyde. L-Aspartate 4-semialdehyde + Orthophosphate + NADP+ <=> 4-Phospho-L-aspartate + NADPH + H+ (R02291, EC 1.2.1.11). Catalysed by aspartate-semialdehyde dehydrogenase: K8354_14280.
(3) L-Aspartate 4-semialdehyde => (2S,4S)-4-Hydroxy-2,3,4,5-tetrahydrodipicolinate. L-Aspartate 4-semialdehyde + Pyruvate <=> (2S,4S)-4-Hydroxy-2,3,4,5-tetrahydrodipicolinate + H2O (R10147, EC 4.3.3.7). Catalysed by 4-hydroxy-tetrahydrodipicolinate synthase: dapA (K8354_04110).
(4) (2S,4S)-4-Hydroxy-2,3,4,5-tetrahydrodipicolinate => 2,3,4,5-Tetrahydrodipicolinate. 2,3,4,5-Tetrahydrodipicolinate + NAD+ + H2O <=> (2S,4S)-4-Hydroxy-2,3,4,5-tetrahydrodipicolinate + NADH + H+ (R04198, EC 1.17.1.8). Catalysed by 4-hydroxy-tetrahydrodipicolinate reductase: dapB (K8354_02940). Alternatively: 2,3,4,5-Tetrahydrodipicolinate + NADP+ + H2O <=> (2S,4S)-4-Hydroxy-2,3,4,5-tetrahydrodipicolinate + NADPH + H+ (R04199, EC 1.17.1.8). Catalysed by 4-hydroxy-tetrahydrodipicolinate reductase: dapB.
(5) 2,3,4,5-Tetrahydrodipicolinate <=> LL-2,6-Diaminoheptanedioate. LL-2,6-Diaminoheptanedioate + 2-Oxoglutarate <=> 2,3,4,5-Tetrahydrodipicolinate + L-Glutamate + H2O (R07613, EC 2.6.1.83). Catalysed by LL-diaminopimelate aminotransferase: K8354_00440.
(6) LL-2,6-Diaminoheptanedioate <=> meso-2,6-Diaminoheptanedioate (R02735, EC 5.1.1.7). Catalysed by diaminopimelate epimerase: dapF (K8354_08020).
(7) meso-2,6-Diaminoheptanedioate => L-Lysine. meso-2,6-Diaminoheptanedioate <=> L-Lysine + CO2 (R00451, EC 4.1.1.20). Catalysed by diaminopimelate decarboxylase: lysA (K8354_06625).

Lysine biosynthesis, succinyl-DAP pathway, aspartate => lysine (module M00016, partly present):
(1) L-Aspartate => 4-Phospho-L-aspartate. Reaction R00480 (K8354_18025, thrA), as in step 1 of module M00527.
(2) 4-Phospho-L-aspartate => L-Aspartate 4-semialdehyde. Reaction R02291 (K8354_14280), as in step 2 of module M00527.
(3) L-Aspartate 4-semialdehyde => (2S,4S)-4-Hydroxy-2,3,4,5-tetrahydrodipicolinate. Reaction R10147 (dapA), as in step 3 of module M00527.
(4) (2S,4S)-4-Hydroxy-2,3,4,5-tetrahydrodipicolinate => 2,3,4,5-Tetrahydrodipicolinate. Reaction R04198 (dapB), as in step 4 of module M00527. Alternatively: Reaction R04199 (dapB), as in step 4 of module M00527.
(5) 2,3,4,5-Tetrahydrodipicolinate => N-Succinyl-2-L-amino-6-oxoheptanedioate. Succinyl-CoA + 2,3,4,5-Tetrahydrodipicolinate + H2O <=> CoA + N-Succinyl-2-L-amino-6-oxoheptanedioate (R04365, EC 2.3.1.117). Catalysed by 2,3,4,5-tetrahydropyridine-2,6-dicarboxylate N-succinyltransferase: K8354_10720.
(6) N-Succinyl-2-L-amino-6-oxoheptanedioate <=> N-Succinyl-LL-2,6-diaminoheptanedioate. N-Succinyl-LL-2,6-diaminoheptanedioate + 2-Oxoglutarate <=> N-Succinyl-2-L-amino-6-oxoheptanedioate + L-Glutamate (R04475, EC 2.6.1.17). Catalysed by acetylornithine/N-succinyldiaminopimelate aminotransferase: K8354_05235, K8354_08785.
(7) N-Succinyl-LL-2,6-diaminoheptanedioate => LL-2,6-Diaminoheptanedioate. Reaction R02734. No gene is listed for this step.
(8) LL-2,6-Diaminoheptanedioate <=> meso-2,6-Diaminoheptanedioate. Reaction R02735 (dapF), as in step 6 of module M00527.
(9) meso-2,6-Diaminoheptanedioate => L-Lysine. Reaction R00451 (lysA), as in step 7 of module M00527.

Further reactions:
* meso-2,6-Diaminoheptanedioate => UDP-N-acetylmuramoyl-L-alanyl-gamma-D-glutamyl-meso-2,6-diaminopimelate. ATP + UDP-N-acetylmuramoyl-L-alanyl-D-glutamate + meso-2,6-Diaminoheptanedioate <=> ADP + Orthophosphate + UDP-N-acetylmuramoyl-L-alanyl-gamma-D-glutamyl-meso-2,6-diaminopimelate (R02788, EC 6.3.2.13). Catalysed by UDP-N-acetylmuramoyl-L-alanyl-D-glutamate--2,6-diaminopimelate ligase: K8354_11220.
* UDP-N-acetylmuramoyl-L-alanyl-gamma-D-glutamyl-meso-2,6-diaminopimelate => UDP-N-acetylmuramoyl-L-alanyl-D-glutamyl-6-carboxy-L-lysyl-D-alanyl-D-alanine. ATP + UDP-N-acetylmuramoyl-L-alanyl-gamma-D-glutamyl-meso-2,6-diaminopimelate + D-Alanyl-D-alanine <=> ADP + Orthophosphate + UDP-N-acetylmuramoyl-L-alanyl-D-glutamyl-6-carboxy-L-lysyl-D-alanyl-D-alanine (R04617, EC 6.3.2.10). Catalysed by UDP-N-acetylmuramoyl-tripeptide--D-alanyl-D-alanine ligase: K8354_09490.
* L-Homoserine <=> L-Aspartate 4-semialdehyde. L-Homoserine + NAD+ <=> L-Aspartate 4-semialdehyde + NADH + H+ (R01773, EC 1.1.1.3). Catalysed by bifunctional aspartokinase / homoserine dehydrogenase 1: thrA.
* L-Homoserine <=> L-Aspartate 4-semialdehyde. L-Homoserine + NADP+ <=> L-Aspartate 4-semialdehyde + NADPH + H+ (R01775, EC 1.1.1.3). Catalysed by bifunctional aspartokinase / homoserine dehydrogenase 1: thrA.

Modules complete in this genome:
* Lysine biosynthesis, DAP aminotransferase pathway, aspartate => lysine (M00527)
